Phytohormone action > gibberellin > biosynthesis > gibberellin 3-oxidase
Populus trichocarpa, MapMan bin assignment (PLAZA 5.0)

Identifier: 11.6.1.6
Parent bin: Phytohormone action > gibberellin > biosynthesis

Genes assigned to this bin (4):
- LOC7486634 (gibberellin 3-beta-dioxygenase 1)
- LOC18100678 (gibberellin 3-beta-dioxygenase 1)
- LOC7475736 (gibberellin 3-beta-dioxygenase 1)
- LOC7459001 (gibberellin 3-beta-dioxygenase 1)
